Selenocysteinyl-tRNA(Sec) biosynthesis in Sphingorhabdus lacus

Class: Aminoacyl-tRNA biosynthesis. Proteins placed by automatic annotation (unreviewed entries).

Sub-pathway: L-seryl-tRNA(Sec) from L-serine and tRNA(Sec)
Step 1 of 1: serine--tRNA ligase (EC 6.1.1.11). Genes: serS (EUU25_02595, A0A6I6LBI5)
  tRNA(Ser) + L-serine + ATP = L-seryl-tRNA(Ser) + AMP + diphosphate + H(+) [RHEA:12292]
  tRNA(Sec) + L-serine + ATP = L-seryl-tRNA(Sec) + AMP + diphosphate + H(+) [RHEA:42580]
